Nucleotide excision repair - Anoxybacillus gonensis
KEGG pathway agn03420
Organism: Anoxybacillus gonensis (Prokaryotes > Bacteria > Bacilli > Anoxybacillus)
Derived from the reference map by orthology, which does not show that the pathway is active here.
Only part of this genome's gene assignments is listed here.
Class: Genetic Information Processing > Replication and repair

Genes:
ligA (AFK25_01375): NAD-dependent DNA ligase LigA [K01972; EC 6.5.1.2]
AFK25_11585: DNA polymerase I [K02335; EC 2.7.7.7]
AFK25_01370: ATP-dependent DNA helicase PcrA [K03657; EC 5.6.2.4]
AFK25_03700: ATP-dependent DNA helicase Rep [K03657; EC 5.6.2.4]
AFK25_00295: transcription-repair coupling factor [K03723; EC 5.6.2.4]
